A KEGG organism pathway
Organism: Dehalobacter sp. CF (Prokaryotes > Bacteria > Clostridia > Dehalobacter)
Genes are placed on KEGG's reference pathway by orthology. The organism may not use every step.

[Reaction sequence 1]
1. GTP => Formamidopyrimidine nucleoside triphosphate. GTP + H2O <=> Formamidopyrimidine nucleoside triphosphate (R00428, EC 3.5.4.16). Catalysed by GTP cyclohydrolase IA: DCF50_p861.
2. Formamidopyrimidine nucleoside triphosphate => 2,5-Diaminopyrimidine nucleoside triphosphate. Formamidopyrimidine nucleoside triphosphate + H2O <=> 2,5-Diaminopyrimidine nucleoside triphosphate + Formate (R05046, EC 3.5.4.16). Catalysed by GTP cyclohydrolase IA: DCF50_p861.
3. 2,5-Diaminopyrimidine nucleoside triphosphate <=> 2,5-Diamino-6-(5'-triphosphoryl-3',4'-trihydroxy-2'-oxopentyl)-amino-4-oxopyrimidine (R05048, EC 3.5.4.16). Catalysed by GTP cyclohydrolase IA: DCF50_p861.
4. 2,5-Diamino-6-(5'-triphosphoryl-3',4'-trihydroxy-2'-oxopentyl)-amino-4-oxopyrimidine => 7,8-Dihydroneopterin 3'-triphosphate. 7,8-Dihydroneopterin 3'-triphosphate + H2O <=> 2,5-Diamino-6-(5'-triphosphoryl-3',4'-trihydroxy-2'-oxopentyl)-amino-4-oxopyrimidine (R04639, EC 3.5.4.16). Catalysed by GTP cyclohydrolase IA: DCF50_p861.
5. 7,8-Dihydroneopterin 3'-triphosphate => 6-Carboxy-5,6,7,8-tetrahydropterin. 7,8-Dihydroneopterin 3'-triphosphate + H2O <=> 6-Carboxy-5,6,7,8-tetrahydropterin + Acetaldehyde + Triphosphate (R09959, EC 4.1.2.50). Catalysed by 6-pyruvoyltetrahydropterin/6-carboxytetrahydropterin synthase: queD (DCF50_p2794).
6. 6-Carboxy-5,6,7,8-tetrahydropterin => 7-Carboxy-7-carbaguanine. 6-Carboxy-5,6,7,8-tetrahydropterin <=> 7-Carboxy-7-carbaguanine + Ammonia (R10002, EC 4.3.99.3). Catalysed by 7-carboxy-7-deazaguanine synthase: queE (DCF50_p2793).
7. 7-Carboxy-7-carbaguanine => 7-Cyano-7-carbaguanine. 2 ATP + Ammonia + 7-Carboxy-7-carbaguanine <=> 2 AMP + 2 Diphosphate + 7-Cyano-7-carbaguanine (R09978, EC 6.3.4.20). Catalysed by 7-cyano-7-deazaguanine synthase: queC (DCF50_p2792).
8. 7-Cyano-7-carbaguanine => 7-Aminomethyl-7-carbaguanine. 7-Aminomethyl-7-carbaguanine + 2 NADP+ <=> 7-Cyano-7-carbaguanine + 2 NADPH + 2 H+ (R07605, EC 1.7.1.13). Catalysed by 7-cyano-7-deazaguanine reductase: DCF50_p301.

[Reaction sequence 2 (genes listed for only part of it)]
1. GTP => Formamidopyrimidine nucleoside triphosphate. Reaction R00428 (DCF50_p861), as in step 1 of reaction sequence 1.
2. Formamidopyrimidine nucleoside triphosphate => 2,5-Diaminopyrimidine nucleoside triphosphate. Reaction R05046 (DCF50_p861), as in step 2 of reaction sequence 1.
3. 2,5-Diaminopyrimidine nucleoside triphosphate => 2,5-Diamino-6-(5'-triphosphoryl-3',4'-trihydroxy-2'-oxopentyl)-amino-4-oxopyrimidine. Reaction R05048 (DCF50_p861), as in step 3 of reaction sequence 1.
4. 2,5-Diamino-6-(5'-triphosphoryl-3',4'-trihydroxy-2'-oxopentyl)-amino-4-oxopyrimidine => 7,8-Dihydroneopterin 3'-triphosphate. Reaction R04639 (DCF50_p861), as in step 4 of reaction sequence 1.
5. 7,8-Dihydroneopterin 3'-triphosphate => Dihydroneopterin phosphate. Reaction R04638. No gene is listed for this step.
6. Dihydroneopterin phosphate => 7,8-Dihydroneopterin. Reaction R04621. No gene is listed for this step.
7. 7,8-Dihydroneopterin => 6-(Hydroxymethyl)-7,8-dihydropterin. 7,8-Dihydroneopterin <=> Glycolaldehyde + 6-(Hydroxymethyl)-7,8-dihydropterin (R03504, EC 4.1.2.25). Catalysed by 7,8-dihydroneopterin aldolase/epimerase/oxygenase: DCF50_p344.
8. 6-(Hydroxymethyl)-7,8-dihydropterin => 6-Hydroxymethyl-7,8-dihydropterin diphosphate. ATP + 6-(Hydroxymethyl)-7,8-dihydropterin <=> AMP + 6-Hydroxymethyl-7,8-dihydropterin diphosphate (R03503, EC 2.7.6.3). Catalysed by 2-amino-4-hydroxy-6-hydroxymethyldihydropteridine diphosphokinase: DCF50_p345.
9. From the product of step 7: 6-(Hydroxymethyl)-7,8-dihydropterin => Dihydropteroate. 6-(Hydroxymethyl)-7,8-dihydropterin + 4-Aminobenzoate <=> Dihydropteroate + H2O (R03066, EC 2.5.1.15). Catalysed by dihydropteroate synthase: DCF50_p343.
10. From the product of step 8: 6-Hydroxymethyl-7,8-dihydropterin diphosphate => Dihydropteroate. 6-Hydroxymethyl-7,8-dihydropterin diphosphate + 4-Aminobenzoate <=> Diphosphate + Dihydropteroate (R03067, EC 2.5.1.15). Catalysed by dihydropteroate synthase: DCF50_p343.
11. Dihydropteroate => Dihydrofolate. ATP + Dihydropteroate + L-Glutamate <=> ADP + Orthophosphate + Dihydrofolate (R02237, EC 6.3.2.12, 6.3.2.17). Catalysed by dihydrofolate synthase / folylpolyglutamate synthase: DCF50_p2623.
12. Dihydrofolate <=> Tetrahydrofolate. Tetrahydrofolate + NAD+ <=> Dihydrofolate + NADH + H+ (R00936, EC 1.5.1.3). Catalysed by dihydrofolate reductase: DCF50_p1922. Alternatively: Tetrahydrofolate + NADP+ <=> Dihydrofolate + NADPH + H+ (R00939, EC 1.5.1.3). Catalysed by dihydrofolate reductase: DCF50_p1922.

[Reaction sequence 3 (genes listed for only part of it)]
1. GTP => (8S)-3',8-Cyclo-7,8-dihydroguanosine 5'-triphosphate. GTP + S-Adenosyl-L-methionine + Reduced acceptor <=> (8S)-3',8-Cyclo-7,8-dihydroguanosine 5'-triphosphate + 5'-Deoxyadenosine + L-Methionine + Acceptor (R09394, EC 4.1.99.22). Catalysed by GTP 3',8-cyclase: moaA (DCF50_p1643).
2. (8S)-3',8-Cyclo-7,8-dihydroguanosine 5'-triphosphate => Precursor Z. (8S)-3',8-Cyclo-7,8-dihydroguanosine 5'-triphosphate + H2O <=> Precursor Z + Diphosphate (R11372, EC 4.6.1.17). Catalysed by cyclic pyranopterin monophosphate synthase: moaC (DCF50_p1642).
3. Precursor Z => Molybdopterin. Reaction R09395. No gene is listed for this step.
4. Molybdopterin => Adenylated molybdopterin. ATP + Molybdopterin <=> Diphosphate + Adenylated molybdopterin (R09726, EC 2.7.7.75). Catalysed by molybdopterin adenylyltransferase: mog (DCF50_p1641).
5. Adenylated molybdopterin => Molybdoenzyme molybdenum cofactor. Adenylated molybdopterin + Molybdate <=> Molybdoenzyme molybdenum cofactor + AMP + H2O (R09735, EC 2.10.1.1). Catalysed by molybdopterin molybdotransferase: moeA (DCF50_p1645).

[Further reactions]
- GTP => 2,5-Diamino-6-(5-phospho-D-ribosylamino)pyrimidin-4(3H)-one. GTP + 4 H2O <=> Formate + 2,5-Diamino-6-(5-phospho-D-ribosylamino)pyrimidin-4(3H)-one + 2 Orthophosphate (R00425, EC 3.5.4.25). Catalysed by 3,4-dihydroxy 2-butanone 4-phosphate synthase / GTP cyclohydrolase II: DCF50_p614.
- 7,8-Dihydroneopterin 3'-triphosphate => 6-Pyruvoyltetrahydropterin. 7,8-Dihydroneopterin 3'-triphosphate <=> 6-Pyruvoyltetrahydropterin + Triphosphate (R04286, EC 4.2.3.12). Catalysed by 6-pyruvoyltetrahydropterin/6-carboxytetrahydropterin synthase: queD.
- 7,8-Dihydroneopterin => 7,8-Dihydroxanthopterin. 7,8-Dihydroneopterin + Oxygen <=> 7,8-Dihydroxanthopterin + Formate + Glycolaldehyde (R11037, EC 1.13.11.81). Catalysed by 7,8-dihydroneopterin aldolase/epimerase/oxygenase: DCF50_p344.
- 7,8-Dihydroneopterin <=> 7,8-Dihydromonapterin (R11073, EC 5.1.99.8). Catalysed by 7,8-dihydroneopterin aldolase/epimerase/oxygenase: DCF50_p344.
- Dihydrofolate <=> Folate. Dihydrofolate + NAD+ <=> Folate + NADH + H+ (R02235, EC 1.5.1.3). Catalysed by dihydrofolate reductase: DCF50_p1922.
- Folate => Tetrahydrofolate. Tetrahydrofolate + 2 NAD+ <=> Folate + 2 NADH + 2 H+ (R00937, EC 1.5.1.3). Catalysed by dihydrofolate reductase: DCF50_p1922.
- Tetrahydrofolate <=> THF-L-glutamate. ATP + Tetrahydrofolate + L-Glutamate <=> ADP + Orthophosphate + THF-L-glutamate (R00942, EC 6.3.2.17). Catalysed by dihydrofolate synthase / folylpolyglutamate synthase: DCF50_p2623.
- Folate => Tetrahydrofolate. Tetrahydrofolate + 2 NADP+ <=> Folate + 2 NADPH + 2 H+ (R00940, EC 1.5.1.3). Catalysed by dihydrofolate reductase: DCF50_p1922.
- Dihydrofolate <=> Folate. Dihydrofolate + NADP+ <=> Folate + NADPH + H+ (R02236, EC 1.5.1.3). Catalysed by dihydrofolate reductase: DCF50_p1922.
- 7,8-Dihydrobiopterin => Tetrahydrobiopterin. Tetrahydrobiopterin + NADP+ <=> 7,8-Dihydrobiopterin + NADPH + H+ (R11765, EC 1.5.1.3). Catalysed by dihydrofolate reductase: DCF50_p1922.
- Molybdoenzyme molybdenum cofactor => Guanylyl molybdenum cofactor. Molybdoenzyme molybdenum cofactor + GTP <=> Guanylyl molybdenum cofactor + Diphosphate (R11581, EC 2.7.7.77). Catalysed by molybdenum cofactor guanylyltransferase: DCF50_p1613.
- Chorismate => 4-Amino-4-deoxychorismate. Chorismate + L-Glutamine <=> 4-Amino-4-deoxychorismate + L-Glutamate (R01716, EC 2.6.1.85). Catalysed by para-aminobenzoate synthetase: DCF50_p2292.
- 4-Amino-4-deoxychorismate => 4-Aminobenzoate. 4-Amino-4-deoxychorismate <=> 4-Aminobenzoate + Pyruvate (R05553, EC 4.1.3.38). Catalysed by 4-amino-4-deoxychorismate lyase: DCF50_p2291.
- THF-polyglutamate <=> THF-polyglutamate. ATP + THF-polyglutamate(n) + L-Glutamate <=> ADP + Orthophosphate + THF-polyglutamate(n+1) (R04241, EC 6.3.2.17). Catalysed by dihydrofolate synthase / folylpolyglutamate synthase: DCF50_p2623.

This pathway is Folate biosynthesis - Dehalobacter sp. CF.
KEGG pathway dec00790
Class: Metabolism > Metabolism of cofactors and vitamins

[Modules complete in this genome]
- PreQ1 biosynthesis, GTP => 7-Aminomethyl-7-deazaguanine (M00988)
